A KEGG organism pathway
Organism: Methylobacterium tardum (Prokaryotes > Bacteria > Alphaproteobacteria > Methylobacterium)
Genes are placed on KEGG's reference pathway by orthology. The organism may not use every step.

Reactions
- (5S,6S)-6-Amino-5-hydroxycyclohexa-1,3-diene-1-carboxylate <=> (1R,6S)-6-Amino-5-oxocyclohex-2-ene-1-carboxylate (R09707, EC 5.3.3.17). Catalysed by trans-2,3-dihydro-3-hydroxyanthranilate isomerase: M6G65_10410.
- Chorismate => Anthranilate. Chorismate + L-Glutamine <=> Anthranilate + Pyruvate + L-Glutamate (R00986, EC 4.1.3.27). Catalysed by anthranilate synthase component I: trpE (M6G65_32745); anthranilate synthase component II: M6G65_32750.

This pathway is Phenazine biosynthesis - Methylobacterium tardum.
KEGG pathway mtad00405
Class: Metabolism > Biosynthesis of other secondary metabolites
